ABC transporters - Leifsonia xyli subsp. xyli CTCB07
KEGG pathway lxx02010
Organism: Leifsonia xyli subsp. xyli CTCB07 (Prokaryotes > Bacteria > Actinomycetota > Leifsonia)
Projected from a reference pathway through KEGG orthologs, so not all of it need apply to this organism.
Class: Environmental Information Processing > Membrane transport

Interactions and regulation (reference wiring, genes placed by orthology):
* Orthophosphate is linked to the complex of pstB + pstA + pstC + pstS (relation type not given).
* Fe3+ is linked to the complex of y4fN + yfP (relation type not given).
* Maltose/Maltodextrin is linked to palK (relation type not given).
* Betaine/Choline/L-Proline is linked to opuAB (relation type not given).
* Betaine/Choline/L-Proline is linked to the complex of proV + proW/proZ + proX (relation type not given).
* Galactose oligosaccharide/Cyclomaltodextrin/Maltodextrin is linked to palK (relation type not given).
* L-Valine/L-Leucine/L-Isoleucine is linked to the complex of livF/Lxx15010 [livF] + Lxx15020 [livG] (relation type not given).
* Melibiose/Raffinose/Isomaltotriose is linked to the complex of palK + Lxx17590 [msmE] (relation type not given).
* Mannitol/D-Sorbitol is linked to palK (relation type not given).
* D-Methionine is linked to the complex of proV + Lxx15760 [metI] + Lxx15780 [metQ] (relation type not given).
* Sucrose/Maltose/alpha,alpha-Trehalose is linked to palK (relation type not given).
* Oligopeptide is linked to the complex of dppB + dppA (relation type not given).
* Glutathione is linked to the complex of oppC + oppB + oppA (relation type not given).
* Cellobiose is linked to palK (relation type not given).
* Chitobiose is linked to the complex of lacF + Lxx23470 [chiE] (relation type not given).
* alpha-1,5-L-Arabinobiose/alpha-1,5-L-Arabinotriose/alpha-1,5-L-Arabinotetraose is linked to palK (relation type not given).
* Chitobiose is linked to the complex of palG + palF + malE + palK (relation type not given).
* Coelichelin/Fe-enterobactin is linked to the complex of Lxx17250 [fagD] + Lxx17230 [fepC] + fepD (relation type not given).
* D-Glucose/D-Mannose is linked to palK (relation type not given).
* Adenosine/Inosine/Uridine is linked to the complex of Lxx04600 [bmpA] + Lxx04630 [nupC] + rbsA + Lxx04620 [nupB] (relation type not given).
* D-Galactofuranose is linked to the complex of Lxx22210 [ytfQ] + rbsA + rbsC (relation type not given).
* Biotin is linked to the complex of cbiQ + cbiO + bioY (relation type not given).
* Biotin is linked to the complex of Lxx14220 [ecfT]/Lxx21870 [ecfT] + bioY (relation type not given).
* sn-Glycerol 3-phosphate is linked to the complex of malG + Lxx05830 [ugpB] (relation type not given).

Genes:
* yfP (Lxx14040): iron uptake ABC transporter, substrate-binding protein [K02012]
* y4fN (Lxx14070): probable ABC transporter permease protein [K02011]
* opuAB (Lxx09520): ABC-type glycine betaine transport, permease protein [K02001, K02002]
* proX (Lxx12280): ABC-type glycine betaine transport, substrate-binding protein [K05845]
* proW (Lxx12260): ABC-type glycine betaine transport, permease protein [K05846]
* proZ (Lxx12270): ABC-type glycine betaine transport, permease protein [K05846]
* proV (Lxx12250): ABC-type glycine betaine transport, ATP-binding protein [K05847; EC 7.6.2.9]
* palK (Lxx18160): glycerol-phosphate porter [K10112; EC 7.5.2.-]
* Lxx17590: sugar ABC transporter, sugar-binding protein [K10117]
* malE (Lxx02590): maltose/trehalose porter [K17329]
* malE (Lxx17410): sugar ABC transporter, sugar-binding protein [K17329]
* palF (Lxx02600): ABC transporter, permease protein [K17330]
* palG (Lxx02610): ABC transporter, permease protein [K17331]
* Lxx23470: sugar ABC transporter, sugar-binding protein [K17244]
* lacF (Lxx23450): ABC transporter, permease protein [K17245]
* Lxx00340: multiple sugar-binding periplasmic receptor [K10546]
* araH (Lxx00330): L-arabinose ABC transporter, permease protein [K10547]
* Lxx00320: multiple sugar (arabinose, xylose, galactose, glucose, fucose) putative porter [K10548; EC 7.5.2.-]
* Lxx04600: surface lipoprotein [K07335]
* Lxx04620: ABC transporter, permease protein [K23535]
* Lxx04630: ABC transporter, permease protein [K23536]
* rbsA (Lxx04610): ABC transporter, ATP-binding protein [K23537]
* Lxx22210: sugar ABC transporter, solute-binding protein [K23508]
* rbsC (Lxx22250): ABC transporter, permease protein [K23509]
* rbsA (Lxx22220): ABC transporter, ATP-binding protein [K10820; EC 7.5.2.9]
* Lxx05830: glycerol-3-phosphate ABC transporter, receptor protein [K05813]
* malG (Lxx05820): ABC transproter, permease protein [K05815]
* pstS (Lxx18420): phosphate porter [K02040]
* pstC (Lxx18430): ABC transporter, permease protein [K02037]
* pstA (Lxx18440): ABC transporter, permease protein [K02038]
* pstB (Lxx18450): ABC transporter, ATP-binding protein [K02036; EC 7.3.2.1]
* Lxx15020: ABC transporter, ATP-binding protein [K01995]
* livF (Lxx15000): ABC transporter, ATP-binding protein [K01996]
* Lxx15010: ABC transporter, ATP-binding protein [K01996]
* Lxx15780: ABC-type transport systems, periplasmic component [K02073]
* Lxx15760: ABC transporter, permease protein [K02072]
* proV (Lxx15770): glycine betaine/proline porter [K02071]
* dppA (Lxx16350): ABC transporter, solute-binding protein [K15580]
* dppB (Lxx16340): ABC transporter, permease protein [K15581]
* oppA (Lxx16400): dipeptide porter [K13889]
* oppB (Lxx16390): ABC transporter, permease protein [K13890]
* oppC (Lxx16380): ABC transporter, permease protein [K13891]
* Lxx17250: iron ABC transporter, substrate binding protein [K25286]
* fepD (Lxx17240): iron (III) dicitrate transport system, permease [K23187]
* Lxx17230: The iron-vibriobactin/enterobactin uptake porter [K23188; EC 7.2.2.17, 7.2.2.-]
* bioY (Lxx20880): biotin synthase [K03523]
* cbiQ (Lxx20920): ABC-type cobalt transport system, permease protein [K16783]
* cbiO (Lxx20910): ABC-transporter, ATP-binding protein [K16784; EC 7.6.2.-]
* Lxx14220: ABC-type cobalt transport system [K16785]
* Lxx21870: cobalt ABC transporter, permease protein [K16785]
* ftsX (Lxx13500): cell division protein [K09811]
* ftsE (Lxx13510): ABC transporter, ATP-binding protein [K09812]
* pimA (Lxx02140): ABC transporter, ATP-binding protein [K18887]
* pimB (Lxx02130): ABC transporter, NBP/MSD fusion protein (pimaricin) [K18888]
* cydC (Lxx12340): ABC transporter, ATP-binding protein [K16012]
* cydD (Lxx12330): ABC transporter, ATP-binding protein [K16013]
